epoxysqualene biosynthesis

Organism: Brassica rapa FPsc
Source: Brapa_FPscCyc table of 20180702 (computationally predicted pathway/genome database)

Identifier: PWY-5670
Pathway class: Fatty Acid and Lipid Biosynthesis; Triterpenoid Biosynthesis
Part of: plant sterol biosynthesis
Linked pathways: (2E,6E)-farnesyl diphosphate -> trans, trans-farnesyl diphosphate biosynthesis
Evidence in the reference record: computational

Summary (from the reference record of this pathway):
squalene is a naturally occurring polyprenyl compound primarily known for its key role as an intermediate in sterol biosynthesis. The name originates from the scientific name for the shark (Squalus spp.), since shark liver oil is considered the richest source of squalene. However, squalene is abundant in many plant oils, including olive oil, palm oil, wheat-germ oil, amaranth oil, and rice bran oil. Squalene is structurally similar to β-carotene, and is produced in two steps from two molecules of (2E,6E)-farnesyl diphosphate which are joined and reduced by the enzyme squalene synthase. After its biosynthesis, squalene can be transported to other areas of the body for incorporation into tissues (in humans, about 60 percent of dietary squalene is absorbed and transported in serum to be distributed ubiquitously in different tissues, with the greatest concentration in the skin [PMID 9988781]) or it can be further metabolized by the enzyme squalene monooxygenase, generating (3S)-2,3-epoxy-2,3-dihydrosqualene. The fate of (3S)-2,3-epoxy-2,3-dihydrosqualene is different in different organisms. In animals and fungi it is substrate for lanosterol synthase, an enzyme that generates lanosterol, a main gateway for the synthesis of all other sterols in these organisms, including cholesterol (see cholesterol biosynthesis I). In plants (3S)-2,3-epoxy-2,3-dihydrosqualene is processed by cycloartenol synthase, which generates cycloartenol. This compound is then converted to many different sterol compounds (see plant sterol biosynthesis). Sterol biosynthesis by prokaryotic organisms is very rare. However, steroid precursors including lanosterol and cycloartenol were isolated from several prokaryotes, including Stigmatella aurantiaca [PMID 12519197], Nannocystis exedens, Gemmata obscuriglobus [PMID 14660793] and Methylosphaera hansonii [PMID 10802170]. In addtions, genes encoding the enzymes sqalene epoxidase and lanosterol synthase have been cloned from Methylococcus capsulatus [PMID 17928701].

Steps:
1. 2 (2E,6E)-farnesyl diphosphate + NAD(P)H + H+ <=> squalene + 2 diphosphate + NAD(P)+ (EC 2.5.1.21; RXN-13162)
   enzyme: squalene synthase, encoded by Brara.K00336, Brara.H01190, Brara.A00359, Brara.A00358
2. squalene + dioxygen + a reduced [NADPH-hemoprotein reductase] => (3S)-2,3-epoxy-2,3-dihydrosqualene + H2O + an oxidized [NADPH-hemoprotein reductase] (EC 1.14.14.17; SQUALENE-MONOOXYGENASE-RXN)
   enzyme: squalene,NADPH:oxygen oxidoreductase (2,3-epoxidizing), encoded by Brara.A00120, Brara.B03697, Brara.B03698, Brara.B03699, Brara.B03700, Brara.D00655, Brara.D01355, Brara.F02637, Brara.F02638, Brara.I00581, Brara.I01668, Brara.I04702

Genes (16): Brara.K00336, Brara.H01190, Brara.A00359, Brara.A00358, Brara.A00120, Brara.B03697, Brara.B03698, Brara.B03699, Brara.B03700, Brara.D00655, Brara.D01355, Brara.F02637, Brara.F02638, Brara.I00581, Brara.I01668, Brara.I04702
